3-deoxy-D-manno-octulosonate biosynthesis in Pelistega ratti

Class: Carbohydrate biosynthesis. Proteins placed by automatic annotation (unreviewed entries).

Sub-pathway: 3-deoxy-D-manno-octulosonate from D-ribulose 5-phosphate
Step 2 of 3: 3-deoxy-8-phosphooctulonate synthase (EC 2.5.1.55). Genes: kdsA (F9B74_07565, A0A6L9Y8L1)
  D-arabinose 5-phosphate + phosphoenolpyruvate + H2O = 3-deoxy-alpha-D-manno-2-octulosonate-8-phosphate + phosphate [RHEA:14053]
